Clusters of the STRING functional association network
Organism: Pneumocystis murina B123
Each line gives the genes, then the name.

PNEG_02494, PNEG_01508, PNEG_00209, PNEG_00485, PNEG_03567 -> Deoxyribonucleotide metabolic process
PNEG_03560, PNEG_03108, PNEG_02507, PNEG_01531, PNEG_01399 -> Folic acid-containing compound biosynthetic process
PNEG_03314, PNEG_02640, PNEG_03201, PNEG_01570, PNEG_01228, PNEG_02522, PNEG_02548, PNEG_02189, PNEG_00390, PNEG_00467, PNEG_01131, PNEG_00853, PNEG_00594, PNEG_01067, PNEG_00031, PNEG_00040, PNEG_00465, PNEG_00047, PNEG_00171, PNEG_03573, PNEG_02421, PNEG_02179, PNEG_01901, PNEG_01535, PNEG_00996, PNEG_00721, PNEG_00079, PNEG_02443, PNEG_02593, PNEG_02598, PNEG_01919, PNEG_00750 -> Cortical actin cytoskeleton organization, and Calponin homology domain
PNEG_02737, PNEG_03550, PNEG_02747, PNEG_00342, PNEG_01978, PNEG_01599, PNEG_00919, PNEG_00060, PNEG_02919, PNEG_01733, PNEG_00971, PNEG_01977, PNEG_01183, PNEG_01079, PNEG_00358, PNEG_00201 -> Flavin-containing compound metabolic process, and Adenosine to inosine editing
PNEG_02737, PNEG_03550, PNEG_02747, PNEG_01599, PNEG_00919, PNEG_00060, PNEG_02919, PNEG_01733, PNEG_01079, PNEG_00358, PNEG_00201 -> Flavin-containing compound metabolic process, and Haloacid dehalogenase-like hydrolase
PNEG_03314, PNEG_02640, PNEG_02522, PNEG_02548, PNEG_02189, PNEG_00853, PNEG_00594, PNEG_00031, PNEG_03573, PNEG_02179, PNEG_01901, PNEG_01535, PNEG_00996, PNEG_00721, PNEG_02443, PNEG_02593, PNEG_01919 -> Actomyosin structure organization, and Calponin homology domain
PNEG_03550, PNEG_00060, PNEG_01733, PNEG_01079, PNEG_00201 -> Riboflavin metabolic process
PNEG_00342, PNEG_01978, PNEG_00971, PNEG_01977, PNEG_01183 -> Adenosine to inosine editing, and Purine catabolism
PNEG_03314, PNEG_02640, PNEG_02522, PNEG_02189, PNEG_00853, PNEG_00594, PNEG_03573, PNEG_02179, PNEG_00996, PNEG_02443, PNEG_02593, PNEG_01919 -> Actomyosin structure organization
PNEG_02758, PNEG_01606, PNEG_02080, PNEG_01430, PNEG_03111, PNEG_02473, PNEG_02355, PNEG_02399, PNEG_03448, PNEG_01501 -> Nicotinate and nicotinamide metabolism, and Amino-acid biosynthesis
PNEG_03314, PNEG_02522, PNEG_00853, PNEG_03573, PNEG_00996, PNEG_02443 -> Myosin II complex, and RasGAP C-terminus
PNEG_01606, PNEG_02080, PNEG_02473, PNEG_03448, PNEG_01501 -> Nicotinate and nicotinamide metabolism
PNEG_03406, PNEG_03291, PNEG_03309, PNEG_03319, PNEG_02587, PNEG_01957, PNEG_01411, PNEG_02894, PNEG_02713, PNEG_02781, PNEG_02395, PNEG_02274, PNEG_01852, PNEG_01677, PNEG_00426, PNEG_01746, PNEG_00096, PNEG_00157, PNEG_01545, PNEG_01122, PIM1, PNEG_01180, PNEG_00659, PNEG_00675, PNEG_00283, PNEG_00325, PNEG_02431, PNEG_02584, PNEG_02594, PNEG_02170, PNEG_02188, PNEG_01468, PNEG_01349, PNEG_00851, PNEG_01036, PNEG_03444, PNEG_02862, PNEG_02621, PNEG_02160, PNEG_01722, PNEG_01590, PNEG_00600, PNEG_00230 -> Heat shock protein binding, and Chaperone binding
PNEG_03406, PNEG_03291, PNEG_03309, PNEG_03319, PNEG_02587, PNEG_01957, PNEG_01411, PNEG_02894, PNEG_02713, PNEG_02781, PNEG_02395, PNEG_02274, PNEG_01852, PNEG_01677, PNEG_00426, PNEG_01746, PNEG_00096, PNEG_00157, PNEG_01122, PIM1, PNEG_01180, PNEG_00659, PNEG_00675, PNEG_00283, PNEG_00325, PNEG_02431, PNEG_02584, PNEG_02170, PNEG_02188, PNEG_01468, PNEG_01349, PNEG_00851, PNEG_01036, PNEG_02862, PNEG_02621, PNEG_01722, PNEG_00600, PNEG_00230 -> Heat shock protein binding, and Chaperone binding
PNEG_03406, PNEG_03291, PNEG_02587, PNEG_01957, PNEG_01411, PNEG_02894, PNEG_02713, PNEG_02395, PNEG_02274, PNEG_01852, PNEG_01677, PNEG_00426, PNEG_00096, PNEG_00157, PNEG_01122, PIM1, PNEG_01180, PNEG_00675, PNEG_00283, PNEG_02431, PNEG_02584, PNEG_02170, PNEG_01349, PNEG_00851, PNEG_02862, PNEG_02621, PNEG_00600, PNEG_00230 -> Protein refolding, and DnaJ domain
PNEG_03406, PNEG_03291, PNEG_02587, PNEG_01957, PNEG_01411, PNEG_02894, PNEG_02713, PNEG_02395, PNEG_02274, PNEG_01852, PNEG_01677, PNEG_00426, PNEG_00157, PNEG_01122, PIM1, PNEG_01180, PNEG_02431, PNEG_02584, PNEG_02170, PNEG_00851, PNEG_02862, PNEG_02621, PNEG_00230 -> Protein refolding, and DnaJ domain
PNEG_03406, PNEG_02587, PNEG_01411, PNEG_02894, PNEG_02395, PNEG_01677, PNEG_00426, PNEG_00157, PNEG_01180, PNEG_02431, PNEG_02170, PNEG_00851, PNEG_02862, PNEG_02621, PNEG_00230 -> Protein refolding, and DnaJ domain
PNEG_02587, PNEG_02894, PNEG_00157, PNEG_02431, PNEG_02621 -> Protein aggregate center, and Heat shock chaperonin-binding motif.
PNEG_03406, PNEG_01677, PNEG_00426, PNEG_02862, PNEG_00230 -> Heat shock protein 70, conserved site, and Response to cold
PNEG_03291, PNEG_01957, PNEG_02713, PNEG_02274, PNEG_01852, PNEG_01122, PIM1, PNEG_02584 -> De novo post-translational protein folding, and Serine protease
PNEG_03309, PNEG_03319, PNEG_02781, PNEG_02188, PNEG_01468, PNEG_01036, PNEG_01722 -> Protein stabilization, and Hsp90 protein binding
PNEG_02984, PNEG_02979, PNEG_02804, PNEG_01372, PNEG_02075, PNEG_00303, PNEG_00511, PNEG_01629, PNEG_01573, PNEG_00095, PNEG_03398, PNEG_02968, PNEG_02835, PNEG_02272, PNEG_00840, PNEG_00859, PNEG_00463, PNEG_00244 -> Chaperonin-mediated protein folding
PNEG_02640, PNEG_02189, PNEG_00594, PNEG_02179, PNEG_02593 -> Actin lateral binding, and Regulation of actin binding
PNEG_02979, PNEG_02804, PNEG_01372, PNEG_00303, PNEG_00511, PNEG_00095, PNEG_03398, PNEG_02968 -> Chaperone complex
PNEG_02984, PNEG_02075, PNEG_01629, PNEG_02835, PNEG_00244 -> Prefoldin complex
PNEG_03452, PNEG_03409, PNEG_03149, PNEG_03308, PNEG_03012, PNEG_03067, PNEG_01927, PNEG_00362, PNEG_00431, PNEG_01286, PNEG_01062, PNEG_00288, PNEG_00140, PNEG_03170, PNEG_03256, PNEG_03061, PNEG_02873, PNEG_01826, PNEG_01478, PNEG_01591, PNEG_00108, PNEG_00134, PNEG_02381, PNEG_01477, PNEG_01571, PNEG_00023 -> Mixed, incl. Thioredoxin domain, and Glutathione metabolism
PNEG_03149, PNEG_00431, PNEG_00288, PNEG_00140, PNEG_03170, PNEG_03256, PNEG_01591, PNEG_00134, PNEG_02381, PNEG_01571, PNEG_00023 -> Thioredoxin domain, and Peroxidase activity
PNEG_00288, PNEG_03170, PNEG_03256, PNEG_02381, PNEG_01571, PNEG_00023 -> Peroxidase activity, and Autophagy
PNEG_03149, PNEG_00431, PNEG_00140, PNEG_01591, PNEG_00134 -> Protein disulfide isomerase activity
PNEG_03452, PNEG_03308, PNEG_03012, PNEG_03067, PNEG_01286, PNEG_01062, PNEG_02873, PNEG_01826, PNEG_01478, PNEG_00108, PNEG_01477 -> Mixed, incl. Glutathione synthesis and recycling, and Transsulfuration
PNEG_03452, PNEG_03067, PNEG_02873, PNEG_01478, PNEG_00108, PNEG_01477 -> Mixed, incl. Transsulfuration, and RutC-like superfamily
PNEG_03308, PNEG_03012, PNEG_01286, PNEG_01062, PNEG_01826 -> Glutathione synthesis and recycling, and Cellular response to lipid
PNEG_04305, PNEG_04300, PNEG_03476, PNEG_03342, PNEG_03240, PNEG_02806, PNEG_02452, PNEG_03611, PNEG_03517, PNEG_02168, PNEG_03536, PNEG_02231, COQ5, PNEG_03229, PNEG_02058, PNEG_02999, PNEG_02517, PNEG_01348, PNEG_02436, PNEG_01064, PNEG_01069, PNEG_02057, PNEG_01786, COQ3, PNEG_01391, PNEG_01566, PNEG_01190, PNEG_01240, PNEG_01347, PNEG_00611, COQ6, PNEG_00128, PNEG_00223, PNEG_00160, PNEG_03307, PNEG_02483, PNEG_02035, PNEG_01766, PNEG_01548, PNEG_01165, PNEG_01275, COQ4, COQ7, PNEG_03504, PNEG_00126, PNEG_02641, PNEG_02363, PNEG_01727, PNEG_00937, PNEG_00587, PNEG_00562 -> Mixed, incl. Sterol biosynthetic process, and Ubiquinone metabolic process
PNEG_04300, PNEG_03476, PNEG_03342, PNEG_02806, PNEG_02452, PNEG_02168, PNEG_03536, PNEG_02231, PNEG_03229, PNEG_02058, PNEG_02999, PNEG_02517, PNEG_02436, PNEG_01069, PNEG_02057, PNEG_01786, PNEG_01566, PNEG_01190, PNEG_01240, PNEG_00611, PNEG_00128, PNEG_00223, PNEG_03307, PNEG_01766, PNEG_01548, PNEG_01165, PNEG_01275, PNEG_03504, PNEG_00126, PNEG_02641, PNEG_01727, PNEG_00937, PNEG_00587 -> Sterol biosynthetic process, and Terpenoid backbone biosynthesis
PNEG_04300, PNEG_03342, PNEG_02452, PNEG_02168, PNEG_03536, PNEG_03229, PNEG_02058, PNEG_02999, PNEG_02517, PNEG_02436, PNEG_01069, PNEG_01786, PNEG_01566, PNEG_01190, PNEG_01240, PNEG_00611, PNEG_00128, PNEG_03307, PNEG_01766, PNEG_01548, PNEG_01165, PNEG_01275, PNEG_03504, PNEG_00126, PNEG_01727, PNEG_00937, PNEG_00587 -> Sterol biosynthetic process, and Dehydrodolichyl diphosphate synthase complex
PNEG_03342, PNEG_03536, PNEG_02058, PNEG_02999, PNEG_02517, PNEG_02436, PNEG_01069, PNEG_01786, PNEG_01566, PNEG_00128, PNEG_03307, PNEG_01766, PNEG_01548, PNEG_01275, PNEG_03504, PNEG_00937, PNEG_00587 -> Ergosterol metabolic process
PNEG_03536, PNEG_02999, PNEG_02517, PNEG_01069, PNEG_01786, PNEG_00128, PNEG_01766, PNEG_01548, PNEG_01275, PNEG_00937, PNEG_00587 -> Steroid biosynthesis
PNEG_03536, PNEG_02999, PNEG_02517, PNEG_00128, PNEG_01275 -> Steroid biosynthesis
PNEG_03342, PNEG_02058, PNEG_02436, PNEG_01566, PNEG_03504 -> Isopentenyl diphosphate biosynthetic process, mevalonate pathway
PNEG_04300, PNEG_02452, PNEG_02168, PNEG_03229, PNEG_01165, PNEG_00126, PNEG_01727 -> Isoprenoid biosynthetic process, and Prenyltransferase
